Pathway: Starch and sucrose metabolism - Campylobacter gracilis
KEGG pathway cgra00500
Organism: Campylobacter gracilis (Prokaryotes > Bacteria > Campylobacterota > Campylobacter)
The steps and any description are KEGG's general ones. This genome's genes are matched to them by orthology.
Class: Metabolism > Carbohydrate metabolism

Reactions
D-Glucose 1-phosphate => UDP-glucose. UTP + D-Glucose 1-phosphate <=> Diphosphate + UDP-glucose (R00289, EC 2.7.7.9). Catalysed by UTP--glucose-1-phosphate uridylyltransferase: galU (CGRAC_0570).
D-Glucose 1-phosphate <=> D-Glucose 6-phosphate (R08639, EC 5.4.2.2). Catalysed by phosphomannomutase / phosphoglucomutase: CGRAC_1640.
D-Glucose 1-phosphate => CDP-glucose. CTP + D-Glucose 1-phosphate <=> Diphosphate + CDP-glucose (R00956, EC 2.7.7.33). Catalysed by glucose-1-phosphate cytidylyltransferase: CGRAC_1925.
D-Glucose 6-phosphate <=> D-Fructose 6-phosphate (R00771, EC 5.3.1.9). Catalysed by glucose-6-phosphate isomerase: pgi (CGRAC_0571).
